Organism: Magnolia biondii
Source: MapMan bin assignment (PLAZA 5.0)

DCL1-HYL1 biogenesis complex (2):
MBI04_g19002_MAGBIO, MBI16_g12476_MAGBIO

Recruitment factor (4):
MBI13_g42057_MAGBIO, MBI13_g02428_MAGBIO, MBI12_g15166_MAGBIO, MBI04_g42403_MAGBIO

Recruiting factor (2):
MBI08_g03391_MAGBIO, MBI06_g17685_MAGBIO

AGO1-regulatory protein (2):
MBI06_g07362_MAGBIO, MBI02_g32603_MAGBIO

Uridylation and cytidylation (1):
MBI04_g22605_MAGBIO

MapMan bin: RNA processing > mRNA silencing > miRNA pathway
Identifier: 16.9.2
Parent bin: RNA processing > mRNA silencing
Child terms with annotated genes: RNA processing > mRNA silencing > miRNA pathway > DCL1-HYL1 miRNA biogenesis complex (2); RNA processing > mRNA silencing > miRNA pathway > pri-miRNA recruitment factor (STV1) (4); RNA processing > mRNA silencing > miRNA pathway > miRNA recruiting factor (AGO1/AGO10) (2); RNA processing > mRNA silencing > miRNA pathway > AGO1-regulatory protein (SQN) (2); RNA processing > mRNA silencing > miRNA pathway > miRNA uridylation and cytidylation (1)
